Caffeine metabolism - Colletotrichum destructivum
KEGG pathway cdet00232
Organism: Colletotrichum destructivum (Eukaryotes > Fungi > Ascomycetes > Sordariomycetes)
Derived from the reference map by orthology, which does not show that the pathway is active here.
Class: Metabolism > Biosynthesis of other secondary metabolites

[Reactions]
  1-Methylxanthine => 1-Methyluric acid. 1-Methylxanthine + H2O + Oxygen <=> 1-Methyluric acid + Hydrogen peroxide (R07942, EC 1.17.3.2). Catalysed by xanthine dehydrogenase/oxidase: CDEST_07329 (87943832).
  1,3,7-Trimethyluric acid => 3,6,8-Trimethylallantoin. 1,3,7-Trimethyluric acid + Oxygen + 2 H2O <=> 3,6,8-Trimethylallantoin + CO2 + Hydrogen peroxide (R07981, EC 1.7.3.3). Catalysed by urate oxidase: CDEST_00211 (87936714).
  1,7-Dimethylxanthine => 1,7-Dimethyluric acid. 1,7-Dimethylxanthine + Oxygen + H2O <=> 1,7-Dimethyluric acid + Hydrogen peroxide (R07977, EC 1.17.3.2). Catalysed by xanthine dehydrogenase/oxidase: CDEST_07329.
  Theobromine => 3,7-Dimethyluric acid. Theobromine + H2O + Oxygen <=> 3,7-Dimethyluric acid + Hydrogen peroxide (R07978, EC 1.17.3.2). Catalysed by xanthine dehydrogenase/oxidase: CDEST_07329.
  7-Methylxanthine => 7-Methyluric acid. 7-Methylxanthine + Oxygen + H2O <=> 7-Methyluric acid + Hydrogen peroxide (R07979, EC 1.17.3.2). Catalysed by xanthine dehydrogenase/oxidase: CDEST_07329.
